Protein neddylation in Hirondellea gigas

Class: Protein modification. Proteins placed by automatic annotation (unreviewed entries).

Other members. Genes: A0A2P2I2D0, A0A2P2I4B7, A0A2P2I9Y7, A0A6A7G3M7, A0A6A7G9A3
